L-proline biosynthesis in Cognaticolwellia beringensis

Class: Amino-acid biosynthesis. Proteins placed by automatic annotation (unreviewed entries).

Sub-pathway: L-glutamate 5-semialdehyde from L-glutamate
Step 1 of 2: glutamate 5-kinase (EC 2.7.2.11). Genes: proB (B5D82_08690, A0A222G7G0), proB (B5D82_13845, A0A222GAD2)
  L-glutamate + ATP = L-glutamyl 5-phosphate + ADP [RHEA:14877]
Step 2 of 2: glutamate-5-semialdehyde dehydrogenase (EC 1.2.1.41). Genes: proA (B5D82_13835, A0A222GDU5)
  L-glutamate 5-semialdehyde + phosphate + NADP(+) = L-glutamyl 5-phosphate + NADPH + H(+) [RHEA:19541]

Sub-pathway: L-proline from L-glutamate 5-semialdehyde
Step 1 of 1: pyrroline-5-carboxylate reductase (EC 1.5.1.2). Genes: proC (B5D82_03920, A0A222G512), proC (B5D82_13840, A0A222GAC6)
  L-proline + NAD(+) = (S)-1-pyrroline-5-carboxylate + NADH + 2 H(+) [RHEA:14105]
  L-proline + NADP(+) = (S)-1-pyrroline-5-carboxylate + NADPH + 2 H(+) [RHEA:14109]
